A KEGG organism pathway
Organism: Paracoccus aerodenitrificans (Prokaryotes > Bacteria > Alphaproteobacteria > Paracoccus)
The steps and any description are KEGG's general ones. This genome's genes are matched to them by orthology.

## Reactions
* Homogentisate => 4-Maleylacetoacetate. Homogentisate + Oxygen <=> 4-Maleylacetoacetate (R02519, EC 1.13.11.5). Catalysed by homogentisate 1,2-dioxygenase: hmgA (PAE61_09105).
* 4-Maleylacetoacetate <=> 4-Fumarylacetoacetate (R03181, EC 5.2.1.2). Catalysed by maleylacetoacetate isomerase: maiA (PAE61_01680).
* 4-Fumarylacetoacetate => Fumarate + Acetoacetate. Acetoacetate + Fumarate <=> 4-Fumarylacetoacetate + H2O (R01364, EC 3.7.1.2). Catalysed by fumarylacetoacetase: fahA (PAE61_15605).

Name of this pathway: Styrene degradation - Paracoccus aerodenitrificans
KEGG pathway paez00643
Class: Metabolism > Xenobiotics biodegradation and metabolism
